Oxidative phosphorylation - Paremcibacter congregatus
KEGG pathway ecog00190
Organism: Paremcibacter congregatus (Prokaryotes > Bacteria > Alphaproteobacteria > Paremcibacter)
Genes are placed on KEGG's reference pathway by orthology. The organism may not use every step.
Class: Metabolism > Energy metabolism

## Reactions
Succinate + Quinone => Fumarate + Hydroquinone. Quinone + Succinate <=> Hydroquinone + Fumarate (R02164, EC 1.3.5.1). Catalysed by succinate dehydrogenase flavoprotein subunit: FIV45_00815; succinate dehydrogenase iron-sulfur subunit: FIV45_00820; succinate dehydrogenase cytochrome b subunit: sdhC (FIV45_00805); succinate dehydrogenase membrane anchor subunit: sdhD (FIV45_00810).
Ubiquinone + NADH + H+ => Ubiquinol + NAD+. Ubiquinone + NADH + H+ + 4 H+ <=> Ubiquinol + NAD+ + 4 H+ (R11945, EC 7.1.1.2). Catalysed by NADH-quinone oxidoreductase subunit A: FIV45_10945; NADH-quinone oxidoreductase subunit B: FIV45_10940; NADH-quinone oxidoreductase subunit C: FIV45_10935; NADH-quinone oxidoreductase subunit D: FIV45_10930; NADH-quinone oxidoreductase subunit E: nuoE (FIV45_10925); NADH-quinone oxidoreductase subunit F: nuoF (FIV45_10920); NADH-quinone oxidoreductase subunit G: FIV45_10915; NADH-quinone oxidoreductase subunit H: nuoH (FIV45_10910); NADH-quinone oxidoreductase subunit I: nuoI (FIV45_10905); NADH-quinone oxidoreductase subunit J: FIV45_10900; NADH-quinone oxidoreductase subunit K: nuoK (FIV45_10895); NADH-quinone oxidoreductase subunit L: nuoL (FIV45_10890); NADH-quinone oxidoreductase subunit M: FIV45_10885; NADH-quinone oxidoreductase subunit N: nuoN (FIV45_10880).

## Other genes on the map
petA (FIV45_08780): ubiquinol-cytochrome c reductase iron-sulfur subunit [K00411; EC 7.1.1.8]
FIV45_04480: protoheme IX farnesyltransferase [K02257; EC 2.5.1.141]
FIV45_04490: cytochrome c oxidase subunit 3 [K02276; EC 7.1.1.9]
ctaD (FIV45_04475): cytochrome c oxidase subunit I [K02274; EC 7.1.1.9]
coxB (FIV45_04470): cytochrome c oxidase subunit II [K02275; EC 7.1.1.9]
FIV45_04485: cytochrome c oxidase assembly protein [K02258]
FIV45_13605: heme A synthase [K02259; EC 1.17.99.9]
ccoN (FIV45_01255): cytochrome-c oxidase, cbb3-type subunit I [K00404; EC 7.1.1.9]
ccoO (FIV45_01250): cytochrome-c oxidase, cbb3-type subunit II [K00405]
FIV45_01245: cbb3-type cytochrome c oxidase subunit 3 [K00407]
ccoP (FIV45_01240): cytochrome-c oxidase, cbb3-type subunit III [K00406]
FIV45_03520: cytochrome ubiquinol oxidase subunit I [K00425; EC 7.1.1.7]
cydB (FIV45_03515): cytochrome d ubiquinol oxidase subunit II [K00426; EC 7.1.1.7]
FIV45_03775: cytochrome c family protein [K08738]
FIV45_13510: cytochrome c family protein [K08738]
FIV45_15735: F0F1 ATP synthase subunit alpha [K02111; EC 7.1.2.2, 7.2.2.1]
atpD (FIV45_15725): F0F1 ATP synthase subunit beta [K02112; EC 7.1.2.2, 7.2.2.1]
FIV45_15730: F0F1 ATP synthase subunit gamma [K02115]
FIV45_15740: F0F1 ATP synthase subunit delta [K02113]
FIV45_15720: F0F1 ATP synthase subunit epsilon [K02114]
FIV45_04580: F0F1 ATP synthase subunit A [K02108]
FIV45_04590: F0F1 ATP synthase subunit B' [K02109]
FIV45_04595: ATP F0F1 synthase subunit B [K02109]
FIV45_04585: F0F1 ATP synthase subunit C [K02110]
FIV45_01435: inorganic diphosphatase [K01507; EC 3.6.1.1]
FIV45_07205: RNA degradosome polyphosphate kinase [K00937; EC 2.7.4.1]

## Modules complete in this genome
Cytochrome c oxidase, cbb3-type (M00156)
NADH:quinone oxidoreductase, prokaryotes (M00144)
Succinate dehydrogenase, prokaryotes (M00149)
Cytochrome c oxidase, prokaryotes (M00155)
F-type ATPase, prokaryotes and chloroplasts (M00157)
